Organism: Hericium alpestre. Proteins placed by automatic annotation (unreviewed entries).

Other members. Genes: EWM64_g6952 (A0A4Y9ZS51)

Pathway: cellulose degradation (glycan metabolism) in Hericium alpestre.
